Molybdopterin biosynthesis in Leptospira wolbachii serovar Codice str. CDC

Class: Cofactor biosynthesis. Proteins placed by automatic annotation (unreviewed entries).

Member: molybdopterin molybdotransferase (EC 2.10.1.1). Genes: LEP1GSC195_0597 (R9A924)
  adenylyl-molybdopterin + molybdate = Mo-molybdopterin + AMP + H(+) [RHEA:35047]
Member: cyclic pyranopterin monophosphate synthase (EC 4.6.1.17); molybdopterin adenylyltransferase (EC 2.7.7.75). Genes: moaC (LEP1GSC195_0596, R9AEE8)
  (8S)-3',8-cyclo-7,8-dihydroguanosine 5'-triphosphate = cyclic pyranopterin phosphate + diphosphate [RHEA:49580]
  molybdopterin + ATP + H(+) = adenylyl-molybdopterin + diphosphate [RHEA:31331]
